# Fatty acid degradation - Bermanella marisrubri
KEGG pathway bmar00071
Organism: Bermanella marisrubri (Prokaryotes > Bacteria > other Gammaproteobacteria > Bermanella)
Projected from a reference pathway through KEGG orthologs, so not all of it need apply to this organism.
Only part of this genome's gene assignments is listed here.
Class: Metabolism > Lipid metabolism

beta-Oxidation (module M00087, complete in this genome)
1) Palmitoyl-CoA => trans-Hexadec-2-enoyl-CoA. Palmitoyl-CoA + FAD <=> trans-Hexadec-2-enoyl-CoA + FADH2 (R01279, EC 1.3.8.7, 1.3.8.8). Catalysed by acyl-CoA dehydrogenase: HF888_06885, HF888_09825; long-chain-acyl-CoA dehydrogenase: HF888_02720.
2) trans-Hexadec-2-enoyl-CoA <=> (S)-3-Hydroxyhexadecanoyl-CoA. (S)-3-Hydroxyhexadecanoyl-CoA <=> trans-Hexadec-2-enoyl-CoA + H2O (R04738, EC 4.2.1.17). Catalysed by 3-hydroxyacyl-CoA dehydrogenase / enoyl-CoA hydratase / 3-hydroxybutyryl-CoA epimerase: HF888_02765; 3-hydroxyacyl-CoA dehydrogenase / enoyl-CoA hydratase / 3-hydroxybutyryl-CoA epimerase / enoyl-CoA isomerase: fadB (HF888_07655).
3) (S)-3-Hydroxyhexadecanoyl-CoA <=> 3-Oxopalmitoyl-CoA. (S)-3-Hydroxyhexadecanoyl-CoA + NAD+ <=> 3-Oxopalmitoyl-CoA + NADH + H+ (R04737, EC 1.1.1.35). Catalysed by 3-hydroxyacyl-CoA dehydrogenase / enoyl-CoA hydratase / 3-hydroxybutyryl-CoA epimerase: HF888_02765; 3-hydroxyacyl-CoA dehydrogenase / enoyl-CoA hydratase / 3-hydroxybutyryl-CoA epimerase / enoyl-CoA isomerase: fadB.
4) 3-Oxopalmitoyl-CoA <=> Tetradecanoyl-CoA + Acetyl-CoA. Tetradecanoyl-CoA + Acetyl-CoA <=> CoA + 3-Oxopalmitoyl-CoA (R03991, EC 2.3.1.16). Catalysed by acetyl-CoA acyltransferase: fadA (HF888_07660).
5) Tetradecanoyl-CoA => trans-Tetradec-2-enoyl-CoA. Tetradecanoyl-CoA + FAD <=> trans-Tetradec-2-enoyl-CoA + FADH2 (R03990, EC 1.3.8.7, 1.3.8.8). Catalysed by acyl-CoA dehydrogenase: HF888_06885, HF888_09825; long-chain-acyl-CoA dehydrogenase: HF888_02720.
6) trans-Tetradec-2-enoyl-CoA <=> (S)-3-Hydroxytetradecanoyl-CoA. (S)-3-Hydroxytetradecanoyl-CoA <=> trans-Tetradec-2-enoyl-CoA + H2O (R04740, EC 4.2.1.17). Catalysed by 3-hydroxyacyl-CoA dehydrogenase / enoyl-CoA hydratase / 3-hydroxybutyryl-CoA epimerase: HF888_02765; 3-hydroxyacyl-CoA dehydrogenase / enoyl-CoA hydratase / 3-hydroxybutyryl-CoA epimerase / enoyl-CoA isomerase: fadB.
7) (S)-3-Hydroxytetradecanoyl-CoA <=> 3-Oxotetradecanoyl-CoA. (S)-3-Hydroxytetradecanoyl-CoA + NAD+ <=> 3-Oxotetradecanoyl-CoA + NADH (R04739, EC 1.1.1.35). Catalysed by 3-hydroxyacyl-CoA dehydrogenase / enoyl-CoA hydratase / 3-hydroxybutyryl-CoA epimerase: HF888_02765; 3-hydroxyacyl-CoA dehydrogenase / enoyl-CoA hydratase / 3-hydroxybutyryl-CoA epimerase / enoyl-CoA isomerase: fadB.
8) 3-Oxotetradecanoyl-CoA <=> Lauroyl-CoA + Acetyl-CoA. Lauroyl-CoA + Acetyl-CoA <=> CoA + 3-Oxotetradecanoyl-CoA (R03858, EC 2.3.1.16). Catalysed by acetyl-CoA acyltransferase: fadA.
9) Lauroyl-CoA => 2-trans-Dodecenoyl-CoA. Lauroyl-CoA + FAD <=> 2-trans-Dodecenoyl-CoA + FADH2 (R03857, EC 1.3.8.7, 1.3.8.8). Catalysed by acyl-CoA dehydrogenase: HF888_06885, HF888_09825; long-chain-acyl-CoA dehydrogenase: HF888_02720.
10) 2-trans-Dodecenoyl-CoA <=> (S)-3-Hydroxydodecanoyl-CoA. (S)-3-Hydroxydodecanoyl-CoA <=> 2-trans-Dodecenoyl-CoA + H2O (R04170, EC 4.2.1.17). Catalysed by 3-hydroxyacyl-CoA dehydrogenase / enoyl-CoA hydratase / 3-hydroxybutyryl-CoA epimerase: HF888_02765; 3-hydroxyacyl-CoA dehydrogenase / enoyl-CoA hydratase / 3-hydroxybutyryl-CoA epimerase / enoyl-CoA isomerase: fadB.
11) (S)-3-Hydroxydodecanoyl-CoA <=> 3-Oxododecanoyl-CoA. (S)-3-Hydroxydodecanoyl-CoA + NAD+ <=> 3-Oxododecanoyl-CoA + NADH + H+ (R04741, EC 1.1.1.35). Catalysed by 3-hydroxyacyl-CoA dehydrogenase / enoyl-CoA hydratase / 3-hydroxybutyryl-CoA epimerase: HF888_02765; 3-hydroxyacyl-CoA dehydrogenase / enoyl-CoA hydratase / 3-hydroxybutyryl-CoA epimerase / enoyl-CoA isomerase: fadB.
12) 3-Oxododecanoyl-CoA <=> Decanoyl-CoA + Acetyl-CoA. Decanoyl-CoA + Acetyl-CoA <=> CoA + 3-Oxododecanoyl-CoA (R04742, EC 2.3.1.16). Catalysed by acetyl-CoA acyltransferase: fadA.
13) Decanoyl-CoA => trans-Dec-2-enoyl-CoA. Decanoyl-CoA + FAD <=> trans-Dec-2-enoyl-CoA + FADH2 (R04754, EC 1.3.8.7, 1.3.8.8). Catalysed by acyl-CoA dehydrogenase: HF888_06885, HF888_09825; long-chain-acyl-CoA dehydrogenase: HF888_02720.
14) trans-Dec-2-enoyl-CoA <=> (S)-Hydroxydecanoyl-CoA. (S)-Hydroxydecanoyl-CoA <=> trans-Dec-2-enoyl-CoA + H2O (R04744, EC 4.2.1.17). Catalysed by 3-hydroxyacyl-CoA dehydrogenase / enoyl-CoA hydratase / 3-hydroxybutyryl-CoA epimerase: HF888_02765; 3-hydroxyacyl-CoA dehydrogenase / enoyl-CoA hydratase / 3-hydroxybutyryl-CoA epimerase / enoyl-CoA isomerase: fadB.
15) (S)-Hydroxydecanoyl-CoA <=> 3-Oxodecanoyl-CoA. Reaction R04743.
16) 3-Oxodecanoyl-CoA <=> Octanoyl-CoA + Acetyl-CoA. Octanoyl-CoA + Acetyl-CoA <=> CoA + 3-Oxodecanoyl-CoA (R03778, EC 2.3.1.16). Catalysed by acetyl-CoA acyltransferase: fadA.
17) Octanoyl-CoA => trans-Oct-2-enoyl-CoA. Octanoyl-CoA + FAD <=> trans-Oct-2-enoyl-CoA + FADH2 (R03777, EC 1.3.8.7, 1.3.8.8). Catalysed by acyl-CoA dehydrogenase: HF888_06885, HF888_09825; long-chain-acyl-CoA dehydrogenase: HF888_02720.
18) trans-Oct-2-enoyl-CoA <=> (S)-3-Hydroxyoctanoyl-CoA. (S)-3-Hydroxyoctanoyl-CoA <=> trans-Oct-2-enoyl-CoA + H2O (R04746, EC 4.2.1.17). Catalysed by 3-hydroxyacyl-CoA dehydrogenase / enoyl-CoA hydratase / 3-hydroxybutyryl-CoA epimerase: HF888_02765; 3-hydroxyacyl-CoA dehydrogenase / enoyl-CoA hydratase / 3-hydroxybutyryl-CoA epimerase / enoyl-CoA isomerase: fadB.
19) (S)-3-Hydroxyoctanoyl-CoA <=> 3-Oxooctanoyl-CoA. (S)-3-Hydroxyoctanoyl-CoA + NAD+ <=> 3-Oxooctanoyl-CoA + NADH + H+ (R04745, EC 1.1.1.35). Catalysed by 3-hydroxyacyl-CoA dehydrogenase / enoyl-CoA hydratase / 3-hydroxybutyryl-CoA epimerase: HF888_02765; 3-hydroxyacyl-CoA dehydrogenase / enoyl-CoA hydratase / 3-hydroxybutyryl-CoA epimerase / enoyl-CoA isomerase: fadB.
20) 3-Oxooctanoyl-CoA <=> Hexanoyl-CoA + Acetyl-CoA. Hexanoyl-CoA + Acetyl-CoA <=> CoA + 3-Oxooctanoyl-CoA (R04747, EC 2.3.1.16). Catalysed by acetyl-CoA acyltransferase: fadA.
21) Hexanoyl-CoA => trans-Hex-2-enoyl-CoA. Hexanoyl-CoA + FAD <=> trans-Hex-2-enoyl-CoA + FADH2 (R04751, EC 1.3.8.7, 1.3.8.8). Catalysed by acyl-CoA dehydrogenase: HF888_06885, HF888_09825; long-chain-acyl-CoA dehydrogenase: HF888_02720.
22) trans-Hex-2-enoyl-CoA <=> (S)-Hydroxyhexanoyl-CoA. (S)-Hydroxyhexanoyl-CoA <=> trans-Hex-2-enoyl-CoA + H2O (R04749, EC 4.2.1.17). Catalysed by 3-hydroxyacyl-CoA dehydrogenase / enoyl-CoA hydratase / 3-hydroxybutyryl-CoA epimerase: HF888_02765; 3-hydroxyacyl-CoA dehydrogenase / enoyl-CoA hydratase / 3-hydroxybutyryl-CoA epimerase / enoyl-CoA isomerase: fadB.
23) (S)-Hydroxyhexanoyl-CoA <=> 3-Oxohexanoyl-CoA. (S)-Hydroxyhexanoyl-CoA + NAD+ <=> 3-Oxohexanoyl-CoA + NADH + H+ (R04748, EC 1.1.1.35). Catalysed by 3-hydroxyacyl-CoA dehydrogenase / enoyl-CoA hydratase / 3-hydroxybutyryl-CoA epimerase: HF888_02765; 3-hydroxyacyl-CoA dehydrogenase / enoyl-CoA hydratase / 3-hydroxybutyryl-CoA epimerase / enoyl-CoA isomerase: fadB.
24) 3-Oxohexanoyl-CoA <=> Butanoyl-CoA + Acetyl-CoA. Acetyl-CoA + Butanoyl-CoA <=> CoA + 3-Oxohexanoyl-CoA (R01177, EC 2.3.1.16, 2.3.1.9). Catalysed by acetyl-CoA C-acetyltransferase: HF888_01750, HF888_01875, HF888_02770, HF888_06300; acetyl-CoA acyltransferase: fadA.
25) Butanoyl-CoA => Crotonoyl-CoA. Butanoyl-CoA + FAD <=> FADH2 + Crotonoyl-CoA (R01175, EC 1.3.8.7). Catalysed by acyl-CoA dehydrogenase: HF888_06885, HF888_09825.
26) Crotonoyl-CoA <=> (S)-3-Hydroxybutanoyl-CoA. (S)-3-Hydroxybutanoyl-CoA <=> Crotonoyl-CoA + H2O (R03026, EC 4.2.1.17). Catalysed by 3-hydroxyacyl-CoA dehydrogenase / enoyl-CoA hydratase / 3-hydroxybutyryl-CoA epimerase: HF888_02765; 3-hydroxyacyl-CoA dehydrogenase / enoyl-CoA hydratase / 3-hydroxybutyryl-CoA epimerase / enoyl-CoA isomerase: fadB.
27) (S)-3-Hydroxybutanoyl-CoA <=> Acetoacetyl-CoA. (S)-3-Hydroxybutanoyl-CoA + NAD+ <=> Acetoacetyl-CoA + NADH + H+ (R01975, EC 1.1.1.35). Catalysed by 3-hydroxyacyl-CoA dehydrogenase / enoyl-CoA hydratase / 3-hydroxybutyryl-CoA epimerase: HF888_02765; 3-hydroxyacyl-CoA dehydrogenase / enoyl-CoA hydratase / 3-hydroxybutyryl-CoA epimerase / enoyl-CoA isomerase: fadB.
28) Acetoacetyl-CoA <=> Acetyl-CoA. 2 Acetyl-CoA <=> CoA + Acetoacetyl-CoA (R00238, EC 2.3.1.16, 2.3.1.9). Catalysed by acetyl-CoA C-acetyltransferase: HF888_01750, HF888_01875, HF888_02770, HF888_06300; acetyl-CoA acyltransferase: fadA.

Further reactions
* Hexadecanoic acid <=> Palmitoyl-CoA. ATP + Hexadecanoic acid + CoA <=> AMP + Palmitoyl-CoA + Diphosphate (R01280, EC 6.2.1.3). Catalysed by long-chain-fatty-acid---CoA ligase: HF888_03070, HF888_06125, HF888_06750, HF888_14300.
* (S)-3-Hydroxybutanoyl-CoA <=> (R)-3-Hydroxybutanoyl-CoA (R03276, EC 5.1.2.3). Catalysed by 3-hydroxyacyl-CoA dehydrogenase / enoyl-CoA hydratase / 3-hydroxybutyryl-CoA epimerase: HF888_02765; 3-hydroxyacyl-CoA dehydrogenase / enoyl-CoA hydratase / 3-hydroxybutyryl-CoA epimerase / enoyl-CoA isomerase: fadB.
* cis,cis-3,6-Dodecadienoyl-CoA <=> trans,cis-Lauro-2,6-dienoyl-CoA (R04756, EC 5.3.3.8). Catalysed by 3-hydroxyacyl-CoA dehydrogenase / enoyl-CoA hydratase / 3-hydroxybutyryl-CoA epimerase / enoyl-CoA isomerase: fadB.
* Primary alcohol <=> Aldehyde. Primary alcohol + NAD+ <=> Aldehyde + NADH + H+ (R00623, EC 1.1.1.1). Catalysed by S-(hydroxymethyl)glutathione dehydrogenase / alcohol dehydrogenase: HF888_04240; acetaldehyde dehydrogenase / alcohol dehydrogenase: HF888_11000.
* Fatty acid => omega-Hydroxy fatty acid. Fatty acid + Oxygen + 2 Reduced rubredoxin + 2 H+ <=> omega-Hydroxy fatty acid + 2 Oxidized rubredoxin + H2O (R01347, EC 1.14.15.3). Catalysed by alkane 1-monooxygenase: HF888_15570.
* Oxidized rubredoxin => Reduced rubredoxin. 2 Reduced rubredoxin + NAD+ + H+ <=> 2 Oxidized rubredoxin + NADH (R02000, EC 1.18.1.1). Catalysed by rubredoxin---NAD+ reductase: HF888_00555.
* Reduced rubredoxin + Alkane => Primary alcohol + Oxidized rubredoxin. Alkane + 2 Reduced rubredoxin + Oxygen + 2 H+ <=> 2 Oxidized rubredoxin + Primary alcohol + H2O (R02281, EC 1.14.15.3). Catalysed by alkane 1-monooxygenase: HF888_15570.

Modules complete in this genome
* beta-Oxidation, acyl-CoA synthesis (M00086)
* beta-Oxidation (M00087)
